MapMan bin: Nutrient uptake > metal homeostasis
Species: Trochodendron aralioides
Database: MapMan bin assignment (PLAZA 5.0)
Identifier: 25.4
Parent bin: Nutrient uptake
Child terms with annotated genes: Nutrient uptake > metal homeostasis > reduction-based strategy uptake (8); Nutrient uptake > metal homeostasis > iron (63); Nutrient uptake > metal homeostasis > copper (13)

Nutrient uptake > metal homeostasis > reduction-based strategy uptake (8):
- TAR374G1263
- TAR365G0667
- TAR626G0432
- TAR636G1240
- TAR375G0896
- TAR375G0278
- TAR629G1742
- TAR629G2156

Nutrient uptake > metal homeostasis > iron (63):
- TAR629G2638
- TAR633G0963
- TAR624G0248
- TAR624G1103
- TAR636G0719
- TAR626G0330
- TAR622G0824
- TAR628G0521
- TAR374G1086
- TAR623G1782
- TAR633G0164
- TAR623G0825
- TAR629G0971
- TAR369G0329
- TAR628G1174
- TAR381G0937
- TAR628G0195
- TAR376G0456
- TAR369G0819
- TAR381G1681
- TAR627G0701
- TAR362G0010
- TAR623G1389
- TAR623G0747
- TAR629G1325
- TAR376G1109
- TAR633G1823
- TAR625G0149
- TAR381G1201
- TAR374G1450
- TAR633G2481
- TAR374G0459
- TAR369G0871
- TAR629G2428
- TAR381G1653
- TAR623G0359
- TAR625G0050
- TAR625G0874
- TAR383G0543
- TAR633G1048
- TAR371G0790
- TAR623G0669
- TAR625G0194
- TAR623G0723
- TAR374G0170
- TAR624G0781
- TAR622G0465
- TAR362G0297
- TAR369G1011
- TAR622G1293
- TAR629G2613
- TAR626G0287
- TAR622G1390
- TAR381G0562
- TAR374G0090
- TAR626G0629
- TAR625G1117
- TAR376G1164
- TAR623G0381
- TAR376G0520
- TAR629G0869
- TAR629G3308
- TAR383G0136

Nutrient uptake > metal homeostasis > copper (13):
TAR623G1403, TAR623G0359, TAR623G0757, TAR369G0371, TAR667G0002, TAR633G0979, TAR633G1783, TAR623G1015, TAR362G1250, TAR636G1411, TAR636G0760, TAR624G1083, TAR623G1624
